Agmatine biosynthesis in Trifolium medium

Class: Amine and polyamine biosynthesis. Proteins placed by automatic annotation (unreviewed entries).

Sub-pathway: agmatine from L-arginine
Step 1 of 1: arginine decarboxylase (EC 4.1.1.19). Genes: A2U01_0012744 (A0A392MZY6), A0A392QQK3
  L-arginine + H(+) = agmatine + CO2 [RHEA:17641]
